Fatty Acid Oxidation (Myristate) (SMP0374624)

Organism: Tannerella forsythia
Category: Metabolite Pathway / Metabolic
Propagated by homology from SMP0001037

Description
Fatty acid oxidation is also known as beta-oxidation. Fatty acids are an important energy source because they are anhydrous and can be reduced. Fatty acids are good sources of energy as they yield more energy than carbohydrates. The fatty acid oxidation pathway degrades fatty acids into acetyl-CoA under anaerobic and aerobic conditions. Enzymes of this pathway can process short and long chain fatty acids. The first step in the pathway is the conversion of acyl-CoA to enoyl-CoA. The pathway continues in a cycle, each turn removing two carbon atoms from the input acyl-CoA to produce acetyl-CoA. Each turn also produces NADH.

Genes in the diagram
menB, CLI86_06200, EII40_04425, EII40_09870

Compounds and other labels in the diagram
(2E)-Tetradecenoyl-CoA; 3-Hydroxytetradecanoyl-CoA; 3-Oxotetradecanoyl-CoA; Acetyl-CoA; Adenosine monophosphate; Adenosine triphosphate; an oxidized electron-transfer flavoprotein ; Coenzyme A; Fatty acid; Hydrogen Ion; Lauroyl-CoA; Myristic acid; NAD; NADH; Protein; Reduced electron-transfer flavoprotein; Tetradecanoyl-CoA ; Water

Reactions among these elements
1. Tetradecanoyl-CoA  + Hydrogen Ion + an oxidized electron-transfer flavoprotein  => Reduced electron-transfer flavoprotein + (2E)-Tetradecenoyl-CoA